Organism: Arsenicicoccus cauae. Proteins placed by automatic annotation (unreviewed entries).

Sub-pathway: AMP from IMP
Step 1 of 2: adenylosuccinate synthase (EC 6.3.4.4). Genes: purA (GGG17_10745, A0A6I3IZM3)
  IMP + L-aspartate + GTP = N(6)-(1,2-dicarboxyethyl)-AMP + GDP + phosphate + 2 H(+) [RHEA:15753]
Step 2 of 2: adenylosuccinate lyase (EC 4.3.2.2). Genes: purB (GGG17_03800, A0A6I3IMC2)
  (2S)-2-[5-amino-1-(5-phospho-beta-D-ribosyl)imidazole-4-carboxamido]succinate = 5-amino-1-(5-phospho-beta-D-ribosyl)imidazole-4-carboxamide + fumarate [RHEA:23920]
  N(6)-(1,2-dicarboxyethyl)-AMP = fumarate + AMP [RHEA:16853]

Pathway: AMP biosynthesis via de novo pathway (purine metabolism) in Arsenicicoccus cauae.
